LPS lipid A biosynthesis in Sphaerotilus mobilis

Class: Bacterial outer membrane biogenesis. Proteins placed by automatic annotation (unreviewed entries).

Member: UDP-N-acetylglucosamine diphosphorylase (EC 2.7.7.23); glucosamine-1-phosphate N-acetyltransferase (EC 2.3.1.157). Genes: glmU (EV685_2380, A0A4Q7LJT8)
  N-acetyl-alpha-D-glucosamine 1-phosphate + UTP + H(+) = UDP-N-acetyl-alpha-D-glucosamine + diphosphate [RHEA:13509]
  alpha-D-glucosamine 1-phosphate + acetyl-CoA = N-acetyl-alpha-D-glucosamine 1-phosphate + CoA + H(+) [RHEA:13725]
Member: UDP-3-O-(3-hydroxymyristoyl)glucosamine N-acyltransferase (EC 2.3.1.191). Genes: lpxD (EV685_0924, A0A4Q7LXD7)
  a UDP-3-O-[(3R)-3-hydroxyacyl]-alpha-D-glucosamine + a (3R)-hydroxyacyl-[ACP] = a UDP-2-N,3-O-bis[(3R)-3-hydroxyacyl]-alpha-D-glucosamine + holo-[ACP] + H(+) [RHEA:53836]
Member: lipid-A-disaccharide synthase (EC 2.4.1.182). Genes: lpxB (EV685_0921, A0A4Q7LU67)
  a lipid X + a UDP-2-N,3-O-bis[(3R)-3-hydroxyacyl]-alpha-D-glucosamine = a lipid A disaccharide + UDP + H(+) [RHEA:67828]
